A KEGG organism pathway
Organism: Pseudomonas protegens Pf-5 (Prokaryotes > Bacteria > other Gammaproteobacteria > Pseudomonas)
Genes are placed on KEGG's reference pathway by orthology. The organism may not use every step.

[Genes]
- PFL_1023: alginate biosynthesis protein Alg8 [K19290; EC 2.4.1.33]
- alg44 (PFL_1022): alginate biosynthesis protein Alg44 [K19291; EC 2.4.1.33]
- algI (PFL_1016): alginate biosynthesis protein AlgI [K19294]
- PFL_1015: alginate biosynthesis protein AlgJ [K19295]
- algF (PFL_1014): alginate biosynthesis protein AlgF [K19296]
- algX (PFL_1018): alginate biosynthesis protein AlgX [K19293]
- pslA (PFL_4208): putative glycosyltransferase PslA [K20997]
- pslF (PFL_4212): putative glycosyltransferase PslF [K20999]
- pslH (PFL_4214): putative glycosyltransferase PslH [K21001]
- pslI (PFL_4215): putative glycosyltransferase PslI [K21002]
- pgaC (PFL_0163): biofilm PGA synthesis N-glycosyltransferase PgaC [K11936; EC 2.4.1.-]
- pgaD (PFL_0164): putative biofilm PGA synthesis protein PgaD [K11937]
- cysE (PFL_4967): serine O-acetyltransferase [K00640; EC 2.3.1.30]
- PFL_0250: putative serine acetyltransferase [K00640; EC 2.3.1.30]
- PFL_4228: putative acyltransferase [K16568]

The pathway described above: Exopolysaccharide biosynthesis - Pseudomonas protegens Pf-5
KEGG pathway pfl00543
Class: Metabolism > Glycan biosynthesis and metabolism
